A KEGG organism pathway
Organism: Halorubrum xinjiangense MBLA0028
Projected from a reference pathway through KEGG orthologs, so not all of it need apply to this organism.
Only part of this genome's gene assignments is listed here.

[Reactions]
* L-Serine => Pyruvate. L-Serine <=> Pyruvate + Ammonia (R00220, EC 4.3.1.19). Catalysed by threonine dehydratase: ilvA (ACOZ35_13590), ilvA (ACOZ35_14810).
* O-Phospho-L-serine => L-Serine. O-Phospho-L-serine + H2O <=> L-Serine + Orthophosphate (R00582, EC 3.1.3.3). Catalysed by phosphoserine phosphatase: serB (ACOZ35_11555).
* Dihydrolipoylprotein => Lipoylprotein. Dihydrolipoylprotein + NAD+ <=> Lipoylprotein + NADH + H+ (R03815, EC 1.8.1.4). Catalysed by dihydrolipoyl dehydrogenase: lpdA (ACOZ35_12795).
* Glycine <=> Glyoxylate. Glycine + 2-Oxoglutarate <=> Glyoxylate + L-Glutamate (R00372, EC 2.6.1.44). Catalysed by alanine-glyoxylate transaminase / serine-glyoxylate transaminase / serine-pyruvate transaminase: ACOZ35_03110.
* L-Threonine => 2-Oxobutanoate. L-Threonine <=> 2-Oxobutanoate + Ammonia (R00996, EC 4.3.1.19). Catalysed by threonine dehydratase: ilvA.
* L-Serine <=> Hydroxypyruvate. L-Serine + Pyruvate <=> Hydroxypyruvate + L-Alanine (R00585, EC 2.6.1.51). Catalysed by alanine-glyoxylate transaminase / serine-glyoxylate transaminase / serine-pyruvate transaminase: ACOZ35_03110.
* L-Serine <=> Glycine. L-Serine + Glyoxylate <=> Hydroxypyruvate + Glycine (R00588, EC 2.6.1.45). Catalysed by alanine-glyoxylate transaminase / serine-glyoxylate transaminase / serine-pyruvate transaminase: ACOZ35_03110.

Name of this pathway: Glycine, serine and threonine metabolism - Halorubrum xinjiangense MBLA0028
KEGG pathway hxj00260
Class: Metabolism > Amino acid metabolism
